Organism: Miscanthus sinensis
Source: MapMan bin assignment (PLAZA 5.0)

Genes assigned to this bin (4):
Misin07G064800, Misin18G204400, Misin08G066700, Misin19G201600

MapMan bin: Protein modification > phosphorylation > TKL protein kinase superfamily > receptor-like protein kinase (RLCK-X)
Identifier: 18.4.1.40
Parent bin: Protein modification > phosphorylation > TKL protein kinase superfamily
